One subsystem of Minicystis-rosea (paromita98/RECONSTRUCTION-OF-GENOME-SCALE-METABOLIC-MODEL), a genome-scale metabolic model of Minicystis rosea: 4 reactions and 2 genes.

- H+ + 4-Oxalocrotonate → CO2 + Oxopent-4-enoate in the cytosol. 4-Oxalocrotonate carboxy-lyase (EC 4.1.1.77), no gene assigned. KEGG R02602; MetaNetX MNXR95044.
- H2O + NAD + 2-Hydroxymuconic semialdehyde ⇌ 2 H+ + NADH + 2-Hydroxymuconate in the cytosol. 2-Hydroxymuconate semialdehyde:NAD+ 6-oxidoreductase (EC 1.2.1.85), encoded by NZ_CP016211_1_13020387_13018873 or NZ_CP016211_1_6728941_6727532. MetaNetX MNXR100669.
- H+ + 2-Oxo-5-methyl-cis-muconate → CO2 + 2-Hydroxy-cis-hex-2,4-dienoate in the cytosol. 2-Oxo-5-methyl-cis-muconate carboxy-lyase (EC 4.1.1.77), no gene assigned. MetaNetX MNXR95045.
- H+ + (2Z)-5-oxohex-2-enedioate → CO2 + 2-keto-4-pentenoate in the cytosol. 4-oxalocrotonate carboxy-lyase (EC 4.1.1.77), no gene assigned.

Genes: NZ_CP016211_1_13020387_13018873, NZ_CP016211_1_6728941_6727532

Subsystem: 2,3-dihydroxybenzoate degradation